Glycolysis / Gluconeogenesis - Leuconostoc mesenteroides subsp. mesenteroides ATCC 8293
KEGG pathway lme00010
Organism: Leuconostoc mesenteroides subsp. mesenteroides ATCC 8293 (Prokaryotes > Bacteria > Bacilli > Leuconostoc)
The steps and any description are KEGG's general ones. This genome's genes are matched to them by orthology.
Class: Metabolism > Carbohydrate metabolism

Glycolysis is the process of converting glucose into pyruvate and generating small amounts of ATP (energy) and NADH (reducing power). It is a central pathway that produces important precursor metabolites: six-carbon compounds of glucose-6P and fructose-6P and three-carbon compounds of glycerone-P, glyceraldehyde-3P, glycerate-3P, phosphoenolpyruvate, and pyruvate. Acetyl-CoA, another important precursor metabolite, is produced by oxidative decarboxylation of pyruvate. When the enzyme genes of this pathway are examined in completely sequenced genomes, the reaction steps of three-carbon compounds from glycerone-P to pyruvate form a conserved core module, which is found in almost all organisms and which sometimes contains operon structures in bacterial genomes. Gluconeogenesis is a synthesis pathway of glucose from noncarbohydrate precursors. It is essentially a reversal of glycolysis with minor variations of alternative paths.

Glycolysis, core module involving three-carbon compounds (module M00002, complete in this genome)
1) Glycerone phosphate <=> D-Glyceraldehyde 3-phosphate. D-Glyceraldehyde 3-phosphate <=> Glycerone phosphate (R01015, EC 5.3.1.1). Catalysed by triosephosphate isomerase (TIM): LEUM_0239.
2) D-Glyceraldehyde 3-phosphate <=> 3-Phospho-D-glyceroyl phosphate. D-Glyceraldehyde 3-phosphate + Orthophosphate + NAD+ <=> 3-Phospho-D-glyceroyl phosphate + NADH + H+ (R01061, EC 1.2.1.12). Catalysed by glyceraldehyde 3-phosphate dehydrogenase (phosphorylating): LEUM_0305.
3) 3-Phospho-D-glyceroyl phosphate <=> 3-Phospho-D-glycerate. ATP + 3-Phospho-D-glycerate <=> ADP + 3-Phospho-D-glyceroyl phosphate (R01512, EC 2.7.2.3). Catalysed by phosphoglycerate kinase: LEUM_1921.
4) 3-Phospho-D-glycerate <=> 2-Phospho-D-glycerate. 2-Phospho-D-glycerate <=> 3-Phospho-D-glycerate (R01518, EC 5.4.2.11). Catalysed by 2,3-bisphosphoglycerate-dependent phosphoglycerate mutase: LEUM_1596, LEUM_1877, LEUM_0783.
5) 2-Phospho-D-glycerate <=> Phosphoenolpyruvate. 2-Phospho-D-glycerate <=> Phosphoenolpyruvate + H2O (R00658, EC 4.2.1.11). Catalysed by enolase 1/2/3: LEUM_0240.
6) Phosphoenolpyruvate => Pyruvate. ATP + Pyruvate <=> ADP + Phosphoenolpyruvate (R00200, EC 2.7.1.40). Catalysed by pyruvate kinase: LEUM_0775.

Pyruvate oxidation, pyruvate => acetyl-CoA (module M00307, complete in this genome)
1) Pyruvate + Thiamin diphosphate => 2-(alpha-Hydroxyethyl)thiamine diphosphate. Pyruvate + Thiamin diphosphate <=> 2-(alpha-Hydroxyethyl)thiamine diphosphate + CO2 (R00014, EC 1.2.4.1). Catalysed by pyruvate dehydrogenase E1 component subunit alpha: LEUM_0737; pyruvate dehydrogenase E1 component subunit beta: LEUM_0738.
2) 2-(alpha-Hydroxyethyl)thiamine diphosphate + Enzyme N6-(lipoyl)lysine <=> [Dihydrolipoyllysine-residue acetyltransferase] S-acetyldihydrolipoyllysine + Thiamin diphosphate (R03270, EC 1.2.4.1). Catalysed by pyruvate dehydrogenase E1 component subunit alpha: LEUM_0737; pyruvate dehydrogenase E1 component subunit beta: LEUM_0738.
3) [Dihydrolipoyllysine-residue acetyltransferase] S-acetyldihydrolipoyllysine <=> Acetyl-CoA + Enzyme N6-(dihydrolipoyl)lysine. Acetyl-CoA + Enzyme N6-(dihydrolipoyl)lysine <=> CoA + [Dihydrolipoyllysine-residue acetyltransferase] S-acetyldihydrolipoyllysine (R02569, EC 2.3.1.12). Catalysed by pyruvate dehydrogenase E2 component (dihydrolipoyllysine-residue acetyltransferase): LEUM_0739.
  Alternative to steps 1-3: Pyruvate => Acetyl-CoA. Pyruvate + CoA + NAD+ <=> Acetyl-CoA + CO2 + NADH + H+ (R00209, EC 1.2.1.104). Catalysed by pyruvate dehydrogenase E1 component subunit alpha: LEUM_0737; pyruvate dehydrogenase E1 component subunit beta: LEUM_0738; dihydrolipoyl dehydrogenase: LEUM_0740; pyruvate dehydrogenase E2 component (dihydrolipoyllysine-residue acetyltransferase): LEUM_0739.
4) Enzyme N6-(dihydrolipoyl)lysine <=> Enzyme N6-(lipoyl)lysine. Enzyme N6-(dihydrolipoyl)lysine + NAD+ <=> Enzyme N6-(lipoyl)lysine + NADH + H+ (R07618, EC 1.8.1.4). Catalysed by dihydrolipoyl dehydrogenase: LEUM_0740.

Glycolysis (Embden-Meyerhof pathway), glucose => pyruvate (module M00001, partly present)
1) alpha-D-Glucose => alpha-D-Glucose 6-phosphate. ATP + alpha-D-Glucose <=> ADP + alpha-D-Glucose 6-phosphate (R01786, EC 2.7.1.2). Catalysed by glucokinase: LEUM_0676.
2) alpha-D-Glucose 6-phosphate <=> D-Fructose 6-phosphate (R13199, EC 5.3.1.9). Catalysed by glucose-6-phosphate isomerase: LEUM_0355.
3) D-Fructose 6-phosphate => D-Fructose 1,6-bisphosphate. Reaction R00756 or R05805. No gene is listed for this step.
4) D-Fructose 1,6-bisphosphate <=> Glycerone phosphate + D-Glyceraldehyde 3-phosphate. Reaction R01068. No gene is listed for this step.
5) Glycerone phosphate <=> D-Glyceraldehyde 3-phosphate. Reaction R01015 (LEUM_0239), as in step 1 of module M00002.
6) D-Glyceraldehyde 3-phosphate <=> 3-Phospho-D-glyceroyl phosphate. Reaction R01061 (LEUM_0305), as in step 2 of module M00002.
7) 3-Phospho-D-glyceroyl phosphate <=> 3-Phospho-D-glycerate. Reaction R01512 (LEUM_1921), as in step 3 of module M00002.
8) 3-Phospho-D-glycerate <=> 2-Phospho-D-glycerate. Reaction R01518 (LEUM_1596, LEUM_1877, LEUM_0783), as in step 4 of module M00002.
9) 2-Phospho-D-glycerate <=> Phosphoenolpyruvate. Reaction R00658 (LEUM_0240), as in step 5 of module M00002.
10) Phosphoenolpyruvate => Pyruvate. Reaction R00200 (LEUM_0775), as in step 6 of module M00002.

Further reactions
  alpha-D-Glucose <=> beta-D-Glucose (R01602, EC 5.1.3.3). Catalysed by aldose 1-epimerase: LEUM_1311, LEUM_0996.
  beta-D-Glucose => beta-D-Glucose 6-phosphate. ATP + beta-D-Glucose <=> ADP + beta-D-Glucose 6-phosphate (R01600, EC 2.7.1.2). Catalysed by glucokinase: LEUM_0676.
  alpha-D-Glucose 6-phosphate <=> beta-D-Glucose 6-phosphate (R02739, EC 5.3.1.9). Catalysed by glucose-6-phosphate isomerase: LEUM_0355.
  alpha-D-Glucose 6-phosphate <=> beta-D-Fructose 6-phosphate (R02740, EC 5.3.1.9). Catalysed by glucose-6-phosphate isomerase: LEUM_0355.
  (S)-Lactate <=> Pyruvate. (S)-Lactate + NAD+ <=> Pyruvate + NADH + H+ (R00703, EC 1.1.1.27). Catalysed by L-lactate dehydrogenase: LEUM_0076.
  Ethanol <=> Acetaldehyde. Ethanol + NAD+ <=> Acetaldehyde + NADH + H+ (R00754, EC 1.1.1.1). Catalysed by acetaldehyde dehydrogenase / alcohol dehydrogenase: LEUM_0146; alcohol dehydrogenase, propanol-preferring: LEUM_1919.
  D-Glucose 1-phosphate <=> alpha-D-Glucose 6-phosphate (R00959, EC 5.4.2.2). Catalysed by phosphoglucomutase: LEUM_0606.
  D-Glucose => alpha-D-Glucose 6-phosphate. Protein N(pi)-phospho-L-histidine + D-Glucose <=> Protein histidine + alpha-D-Glucose 6-phosphate (R02738, EC 2.7.1.199). Catalysed by sugar PTS system EIIA component: LEUM_1352, LEUM_0507.
  Salicin => Salicin 6-phosphate. Protein N(pi)-phospho-L-histidine + Salicin <=> Protein histidine + Salicin 6-phosphate (R04394, EC 2.7.1.-). Catalysed by sugar PTS system EIIA component: LEUM_1352, LEUM_0507.
  Salicin 6-phosphate => beta-D-Glucose 6-phosphate. Salicin 6-phosphate + H2O <=> Salicyl alcohol + beta-D-Glucose 6-phosphate (R05134, EC 3.2.1.86). Catalysed by 6-phospho-beta-glucosidase: LEUM_0927, LEUM_0902, LEUM_0942.
  Arbutin => Arbutin 6-phosphate. Protein N(pi)-phospho-L-histidine + Arbutin <=> Protein histidine + Arbutin 6-phosphate (R05132, EC 2.7.1.-). Catalysed by sugar PTS system EIIA component: LEUM_1352, LEUM_0507.
  Arbutin 6-phosphate => beta-D-Glucose 6-phosphate. Arbutin 6-phosphate + H2O <=> Hydroquinone + beta-D-Glucose 6-phosphate (R05133, EC 3.2.1.86). Catalysed by 6-phospho-beta-glucosidase: LEUM_0927, LEUM_0902, LEUM_0942.

Compounds on the reference map, across all species
Pyruvate; Acetyl-CoA; D-Glucose; Acetate; Oxaloacetate; Thiamin diphosphate; Phosphoenolpyruvate; Acetaldehyde; D-Fructose 6-phosphate; D-Glucose 1-phosphate; Glycerone phosphate; D-Glyceraldehyde 3-phosphate; (S)-Lactate; 3-Phospho-D-glycerate; beta-D-Glucose; 3-Phospho-D-glyceroyl phosphate; alpha-D-Glucose; D-Fructose 1,6-bisphosphate; Ethanol; 2-Phospho-D-glycerate; alpha-D-Glucose 6-phosphate; 2,3-Bisphospho-D-glycerate; beta-D-Glucose 6-phosphate; Salicin; 2-(alpha-Hydroxyethyl)thiamine diphosphate; Arbutin; Arbutin 6-phosphate; Salicin 6-phosphate; Enzyme N6-(lipoyl)lysine; Enzyme N6-(dihydrolipoyl)lysine; [Dihydrolipoyllysine-residue acetyltransferase] S-acetyldihydrolipoyllysine

Modules complete in this genome
  Glycolysis, core module involving three-carbon compounds (M00002)
  Pyruvate oxidation, pyruvate => acetyl-CoA (M00307)

Related pathways
  Citrate cycle (TCA cycle); Pentose phosphate pathway; Starch and sucrose metabolism; Pyruvate metabolism; Propanoate metabolism
